Thiamine diphosphate biosynthesis in Nonomuraea rubra

Class: Cofactor biosynthesis. Proteins placed by automatic annotation (unreviewed entries).

Sub-pathway: 4-amino-2-methyl-5-diphosphomethylpyrimidine from 5-amino-1-(5-phospho-D-ribosyl)imidazole
Step 2 of 3: hydroxymethylpyrimidine kinase (EC 2.7.1.49); phosphooxymethylpyrimidine kinase (EC 2.7.4.7). Genes: HD593_010784 (A0A7X0U5W9)
  4-amino-5-hydroxymethyl-2-methylpyrimidine + ATP = 4-amino-2-methyl-5-(phosphooxymethyl)pyrimidine + ADP + H(+) [RHEA:23096]
  4-amino-2-methyl-5-(phosphooxymethyl)pyrimidine + ATP = 4-amino-2-methyl-5-(diphosphooxymethyl)pyrimidine + ADP [RHEA:19893]

Sub-pathway: thiamine phosphate from 4-amino-2-methyl-5-diphosphomethylpyrimidine and 4-methyl-5-(2-phosphoethyl)-thiazole
Step 1 of 1: thiamine phosphate synthase (EC 2.5.1.3). Genes: thiE (HD593_007712, A0A7X0U2L8)
  2-[(2R,5Z)-2-carboxy-4-methylthiazol-5(2H)-ylidene]ethyl phosphate + 4-amino-2-methyl-5-(diphosphooxymethyl)pyrimidine + 2 H(+) = thiamine phosphate + CO2 + diphosphate [RHEA:47844]
  2-(2-carboxy-4-methylthiazol-5-yl)ethyl phosphate + 4-amino-2-methyl-5-(diphosphooxymethyl)pyrimidine + 2 H(+) = thiamine phosphate + CO2 + diphosphate [RHEA:47848]
  4-methyl-5-(2-phosphooxyethyl)-thiazole + 4-amino-2-methyl-5-(diphosphooxymethyl)pyrimidine + H(+) = thiamine phosphate + diphosphate [RHEA:22328]

Sub-pathway: thiamine diphosphate from thiamine phosphate
Step 1 of 1: thiamine-phosphate kinase (EC 2.7.4.16). Genes: thiL (HD593_001359, A0A7X0NN79)
  thiamine phosphate + ATP = thiamine diphosphate + ADP [RHEA:15913]

Not placed at a step:
Member: tRNA uracil 4-sulfurtransferase (EC 2.8.1.4). Genes: thiI (HD593_007738, A0A7X0U2R2)
  [ThiI sulfur-carrier protein]-S-sulfanyl-L-cysteine + a uridine in tRNA + 2 reduced [2Fe-2S]-[ferredoxin] + ATP + H(+) = [ThiI sulfur-carrier protein]-L-cysteine + a 4-thiouridine in tRNA + 2 oxidized [2Fe-2S]-[ferredoxin] + AMP + diphosphate [RHEA:24176]
  [ThiS sulfur-carrier protein]-C-terminal Gly-Gly-AMP + S-sulfanyl-L-cysteinyl-[cysteine desulfurase] + AH2 = [ThiS sulfur-carrier protein]-C-terminal-Gly-aminoethanethioate + L-cysteinyl-[cysteine desulfurase] + A + AMP + 2 H(+) [RHEA:43340]
Member: phosphomethylpyrimidine synthase (EC 4.1.99.17). Genes: thiC (HD593_009970, A0A7X0P4P6)
  5-amino-1-(5-phospho-beta-D-ribosyl)imidazole + S-adenosyl-L-methionine = 4-amino-2-methyl-5-(phosphooxymethyl)pyrimidine + CO + 5'-deoxyadenosine + formate + L-methionine + 3 H(+) [RHEA:24840]
Member: thiazole synthase (EC 2.8.1.10). Genes: thiG (HD593_007717, A0A7X0P0G2)
  [ThiS sulfur-carrier protein]-C-terminal-Gly-aminoethanethioate + 2-iminoacetate + 1-deoxy-D-xylulose 5-phosphate = [ThiS sulfur-carrier protein]-C-terminal Gly-Gly + 2-[(2R,5Z)-2-carboxy-4-methylthiazol-5(2H)-ylidene]ethyl phosphate + 2 H2O + H(+) [RHEA:26297]
Member: aminopyrimidine aminohydrolase (EC 3.5.99.2). Genes: HD593_002661 (A0A7X0NR44)
  4-amino-5-aminomethyl-2-methylpyrimidine + H2O = 4-amino-5-hydroxymethyl-2-methylpyrimidine + NH4(+) [RHEA:31799]
  thiamine + H2O = 5-(2-hydroxyethyl)-4-methylthiazole + 4-amino-5-hydroxymethyl-2-methylpyrimidine + H(+) [RHEA:17509]
